Organism: Rattus norvegicus (translated from human by orthology)
Modification: phosphorylation
Evidence: text mining, prediction, high-throughput screens or automatic expansion of pathway diagrams; not curated as such by hand; the effect may be indirect

Proteins and sites reported downstream:
- Stat3: Tyr705 [REACH; PMID 32735617]; Ser727 [REACH; PMID 32735617]

Upstream protein: Il16